DUMP biosynthesis in Galactobacter valiniphilus

Class: Pyrimidine metabolism. Proteins placed by automatic annotation (unreviewed entries).

Sub-pathway: dUMP from dCTP
Step 1 of 1: dCTP deaminase (dUMP-forming) (EC 3.5.4.30). Genes: dcd (DWB68_12060, A0A399JGG3)
  dCTP + 2 H2O = dUMP + NH4(+) + diphosphate [RHEA:19205]

Sub-pathway: dUMP from dCTP (dUTP route)
Step 2 of 2: dUTP diphosphatase (EC 3.6.1.23). Genes: dut (DWB68_04300, A0A399JBU4)
  dUTP + H2O = dUMP + diphosphate + H(+) [RHEA:10248]
